NAD salvage pathway II (PNC IV cycle) in Scytosiphon promiscuus
Subsystem of fwgem Scytosiphon promiscuus MALE, a genome-scale metabolic model of Scytosiphon promiscuus. It holds 3 reactions and 3 genes.

reaction | equation | compartment | EC | gene rule | PMID
ATP:nicotinamide-nucleotide adenylyltransferase | β-nicotinate D-ribonucleotide + ATP + H+ => nicotinate adenine dinucleotide + diphosphate | cytosol | - | (S_promiscuus_M_contig9_18647_1) or (S_promiscuus_M_contig26_7803_1) | -
Deamido-NAD+:L-glutamine amido-ligase (AMP-forming) | ATP + nicotinate adenine dinucleotide + L-glutamine + H2O => H+ + L-glutamate + AMP + diphosphate + NAD+ | cytosol | - | S_promiscuus_M_contig4_12648_1 | -
NAD+ synthase | ammonium + ATP + nicotinate adenine dinucleotide => AMP + diphosphate + NAD+ + H+ | cytosol | - | S_promiscuus_M_contig4_12648_1 | -